MapMan bin: Carbohydrate metabolism > oligosaccharide metabolism > galactinol synthase
Species: Citrus clementina
Database: MapMan bin assignment (PLAZA 5.0)
Identifier: 3.4.1
Parent bin: Carbohydrate metabolism > oligosaccharide metabolism

Genes assigned to this bin (5):
LOC18031271 LOC18031893 LOC18040981 LOC18044188 LOC18049954
